EMBL GEMs Planococcus maritimus Y42: Reactions with no subsystem
Organism: Planococcus maritimus Y42
24 reactions and 19 genes.

1. Alcohol dehydrogenase (propanol) (ALCD3), EC 1.1.1.202
   Nicotinamide adenine dinucleotide + 1-Propanol <-> H+ + Nicotinamide adenine dinucleotide - reduced + Propanal  (cytosol)
   Genes: WP_077590604.1 or WP_077590758.1

2. 3 hydroxyacyl CoA dehydratase  3 hydroxydodecanoyl CoA (ECOAH5_2)
   (S)-3-Hydroxydodecanoyl-CoA <-> H2O + Trans Dodec 2 enoyl CoA  (cytosol)
   Genes: WP_077588726.1 or WP_077590904.1

3. NAD(P)H-flavin oxidoreductase (FLDO), EC 1.5.1.39
   Reduced FMN + Nicotinamide adenine dinucleotide phosphate -> FMN + H+ + Nicotinamide adenine dinucleotide phosphate - reduced  (cytosol)
   Genes: WP_077588399.1

4. Glutathione peroxidase (GTHPe_1)
   Oxidized glutathione + 2 H2O <-> 2 Reduced glutathione + Hydrogen peroxide  (extracellular space)
   Genes: WP_077587558.1

5. 3 hydroxyacyl CoA dehydrogenase  acetoacetyl CoA (HACD1_2)
   Acetoacetyl-CoA + H+ + Nicotinamide adenine dinucleotide - reduced <-> Nicotinamide adenine dinucleotide + S 3 Hydroxybutyryl CoA  (cytosol)
   Genes: WP_077588560.1 or WP_077590195.1

6. 3 hydroxyacyl CoA dehydratase  3 hydroxybutanoyl CoA (ECOAH1_2)
   S 3 Hydroxybutyryl CoA <-> Crotonoyl-CoA + H2O  (cytosol)
   Genes: WP_077588726.1 or WP_077590904.1

7. IMP cyclohydrolase (ICH), EC 3.5.4.10
   5-Formamido-1-(5-phospho-D-ribosyl)imidazole-4-carboxamide -> H2O + IMP  (cytosol)
   Genes: WP_077588324.1

8. 3-ketoacyl-CoA thiolase (KAT2), EC 2.3.1.9
   3-Oxohexanoyl-CoA + Coenzyme A -> Acetyl-CoA + Butanoyl-CoA  (cytosol)
   Genes: WP_077587952.1

9. Hydroxymethylglutaryl CoA synthase (ir) (HMGCOASi), EC 2.3.3.10
   Acetoacetyl-CoA + Acetyl-CoA + H2O -> Coenzyme A + H+ + Hydroxymethylglutaryl CoA  (cytosol)

10. 3-ketoacyl-CoA thiolase (KAT3), EC 2.3.1.9
   3-Oxooctanoyl-CoA + Coenzyme A -> Acetyl-CoA + Hexanoyl-CoA (n-C6:0CoA)  (cytosol)
   Genes: WP_077587952.1

11. 3-ketoacyl-CoA thiolase (KAT4), EC 2.3.1.9
   3-Oxodecanoyl-CoA + Coenzyme A -> Acetyl-CoA + Octanoyl-CoA (n-C8:0CoA)  (cytosol)
   Genes: WP_077587952.1

12. 3-ketoacyl-CoA thiolase (KAT5), EC 2.3.1.9
   3-Oxododecanoyl-CoA + Coenzyme A -> Acetyl-CoA + Decanoyl-CoA (n-C10:0CoA)  (cytosol)
   Genes: WP_077587952.1

13. 3-ketoacyl-CoA thiolase (KAT6), EC 2.3.1.9
   3-Oxotetradecanoyl-CoA + Coenzyme A -> Acetyl-CoA + Dodecanoyl-CoA (n-C12:0CoA)  (cytosol)
   Genes: WP_077587952.1

14. 3-ketoacyl-CoA thiolase (KAT7), EC 2.3.1.9
   3-Oxohexadecanoyl-CoA + Coenzyme A -> Acetyl-CoA + Tetradecanoyl-CoA (n-C14:0CoA)  (cytosol)
   Genes: WP_077587952.1

15. Methylmalonate semialdehyde dehydrogenase (MMSAD1_1)
   Coenzyme A + Nicotinamide adenine dinucleotide + 2R 2 Methyl 3 oxopropanoate -> CO2 + Nicotinamide adenine dinucleotide - reduced + Propanoyl-CoA  (cytosol)
   Genes: WP_077590672.1

16. Nicotinate phosphoribosyltransferase (NCTPPRT)
   Nicotinate D-ribonucleotide + Diphosphate <-> H+ + Nicotinate + 5-Phospho-alpha-D-ribose 1-diphosphate  (cytosol)
   Genes: WP_077588298.1

17. Phosphoglycerate kinase (PGK_1)
   3-Phospho-D-glyceroyl phosphate + ADP <-> 3-Phospho-D-glycerate + ATP  (cytosol)
   Genes: WP_077588549.1

18. Phosphoglycerate mutase (PGM_1), EC 5.4.2.12
   3-Phospho-D-glycerate <-> D-Glycerate 2-phosphate  (cytosol)
   Genes: WP_077588551.1 or WP_077589230.1

19. SCYSSL (SCYSSL_1)
   2 Reduced glutathione + S-Sulfo-L-cysteine <-> L-Cysteine + Oxidized glutathione + H+ + Sulfite  (cytosol)

20. O succinylhomoserine lyase  L cysteine (SHSL1_1)
   L-Cysteine + O-Succinyl-L-homoserine -> H+ + Succinate + L Cystathionine  (cytosol)
   Genes: WP_077588154.1

21. Cystathionine g lyase (CYSTGL_1)
   H2O + L Cystathionine -> 2-Oxobutanoate + L-Cysteine + Ammonium  (cytosol)
   Genes: WP_077590239.1

22. Biomass reaction (Growth)
   0.000215957 10-Formyltetrahydrofolate + 0.497466 L-Alanine + 0.000215957 S-Adenosyl-L-methionine + 0.286451 L-Arginine + 0.233442 L-Asparagine + 0.233442 L-Aspartate + 52.4155 ATP + 0.00504062 Calcium + 0.00504062 Chloride + 0.000557809 Coenzyme A + 9.68419e-05 Co2+ + 0.129292 CTP + 0.000686609 Cu2+ + 0.0886878 L-Cysteine + 0.0253397 DATP + 0.0261638 DCTP + 0.0261638 DGTP + 0.0253397 DTTP + 0.000215957 Flavin adenine dinucleotide oxidized + 0.00650293 Fe2+ + 0.00756142 Fe3+ + 0.254849 L-Glutamine + 0.254849 L-Glutamate + 0.59329 Glycine + 0.208303 GTP + 47.0666 H2O + 0.0917461 L-Histidine + 0.281354 L-Isoleucine + 0.189029 Potassium + 0.436303 L-Leucine + 0.332324 L-Lysine + 0.148832 L-Methionine + 0.00840103 Magnesium + 0.000215957 5,10-Methylenetetrahydrofolate + 0.000669178 Mn2+ + 9.68419e-05 Menaquinol 8 + 0.00177318 Nicotinamide adenine dinucleotide + 0.000432883 Nicotinamide adenine dinucleotide phosphate + 0.179414 L-Phenylalanine + 0.214074 L-Proline + 0.000215957 Pyridoxal 5'-phosphate + 0.000215957 Riboflavin + 0.208977 L-Serine + 0.004201 Sulfate + 0.000215957 5,6,7,8-Tetrahydrofolate + 0.000215957 Thiamine diphosphate + 0.245675 L-Threonine + 0.0550478 L-Tryptophan + 0.133541 L-Tyrosine + 0.0968419 Undecaprenyl-diphospho-N-acetylmuramoyl-(N-acetylglucosamine)-L-ala-D-glu-meso-2,6-diaminopimeloyl-D-ala-D-ala + 0.139553 UTP + 0.409798 L-Valine + 0.000330231 Zinc -> 52.2462 ADP + 52.2462 H+ + 52.242 Phosphate + 0.749462 Diphosphate  (cytosol)

23. Cystathionine b lyase (CYSTL_1)
   H2O + L Cystathionine -> L-Homocysteine + Ammonium + Pyruvate  (cytosol)
   Genes: WP_077588153.1

24. Cystathionine b synthase (CYSTS_2)
   L-Homocysteine + L-Serine -> H2O + L Cystathionine  (cytosol)
   Genes: WP_077590240.1

Genes: WP_077590604.1, WP_077590758.1, WP_077590239.1, WP_077588153.1, WP_077590240.1, WP_077588726.1, WP_077590904.1, WP_077588399.1, WP_077587558.1, WP_077588560.1, WP_077590195.1, WP_077588324.1, WP_077587952.1, WP_077590672.1, WP_077588298.1, WP_077588549.1, WP_077588551.1, WP_077589230.1, WP_077588154.1